Glutathione biosynthesis in Bagarius yarrelli

Class: Sulfur metabolism. Proteins placed by automatic annotation (unreviewed entries).

Sub-pathway: glutathione from L-cysteine and L-glutamate
Step 2 of 2: glutathione synthase (EC 6.3.2.3). Genes: Baya_12367 (A0A556V2J3)
  gamma-L-glutamyl-L-cysteine + glycine + ATP = glutathione + ADP + phosphate + H(+) [RHEA:13557]
  gamma-L-glutamyl-(2S)-2-aminobutanoate + glycine + ATP = ophthalmate + ADP + phosphate + H(+) [RHEA:72075]

Not placed at a step:
Other members. Genes: Baya_8980 (A0A556U728), Baya_8706 (A0A556U7V6)
